Peptidoglycan biosynthesis - Aeromonas rivuli
KEGG pathway ariv00550
Organism: Aeromonas rivuli (Prokaryotes > Bacteria > other Gammaproteobacteria > Aeromonas)
Projected from a reference pathway through KEGG orthologs, so not all of it need apply to this organism.
Class: Metabolism > Glycan biosynthesis and metabolism

Peptidoglycan is a macromolecule made of long aminosugar strands cross-linked by short peptides. It forms the cell wall in bacteria surrounding the cytoplasmic membrane. The glycan strands are typically comprised of repeating N-acetylglucosamine (GlcNAc) and N-acetylmuramic acid (MurNAc) disaccharides. Each MurNAc is linked to a peptide of three to five amino acid residues. Disaccharide subunits are first assembled on the cytoplasmic side of the bacterial membrane on a polyisoprenoid anchor (lipid I and II). Polymerization of disaccharide subunits by transglycosylases and cross-linking of glycan strands by transpeptidases occur on the other side of the membrane. Bacterial cell wall biosynthesis inhibitors form a major class of antibiotics.

Reactions:
  UDP-N-acetyl-alpha-D-glucosamine => UDP-N-acetyl-3-(1-carboxyvinyl)-D-glucosamine. Phosphoenolpyruvate + UDP-N-acetyl-alpha-D-glucosamine <=> UDP-N-acetyl-3-(1-carboxyvinyl)-D-glucosamine + Orthophosphate (R00660, EC 2.5.1.7). Catalysed by UDP-N-acetylglucosamine 1-carboxyvinyltransferase: murA (KYK33_02040).
  UDP-N-acetyl-3-(1-carboxyvinyl)-D-glucosamine => UDP-N-acetylmuramate. UDP-N-acetylmuramate + NAD+ <=> UDP-N-acetyl-3-(1-carboxyvinyl)-D-glucosamine + NADH + H+ (R03191, EC 1.3.1.98). Catalysed by UDP-N-acetylmuramate dehydrogenase: murB (KYK33_01005).
  UDP-N-acetylmuramate => UDP-N-acetylmuramoyl-L-alanine. ATP + UDP-N-acetylmuramate + L-Alanine <=> ADP + Orthophosphate + UDP-N-acetylmuramoyl-L-alanine (R03193, EC 6.3.2.8). Catalysed by UDP-N-acetylmuramate--alanine ligase: murC (KYK33_02520).
  UDP-N-acetylmuramoyl-L-alanine => UDP-N-acetylmuramoyl-L-alanyl-D-glutamate. ATP + UDP-N-acetylmuramoyl-L-alanine + D-Glutamate <=> ADP + Orthophosphate + UDP-N-acetylmuramoyl-L-alanyl-D-glutamate (R02783, EC 6.3.2.9). Catalysed by UDP-N-acetylmuramoylalanine--D-glutamate ligase: murD (KYK33_02505).
  UDP-N-acetylmuramoyl-L-alanyl-gamma-D-glutamyl-L-lysine + D-Alanyl-D-alanine => UDPMurNAc(oyl-L-Ala-D-gamma-Glu-L-Lys-D-Ala-D-Ala). ATP + UDP-N-acetylmuramoyl-L-alanyl-gamma-D-glutamyl-L-lysine + D-Alanyl-D-alanine <=> ADP + Orthophosphate + UDPMurNAc(oyl-L-Ala-D-gamma-Glu-L-Lys-D-Ala-D-Ala) (R04573, EC 6.3.2.10). Catalysed by UDP-N-acetylmuramoyl-tripeptide--D-alanyl-D-alanine ligase: murF (KYK33_02495).
  UDPMurNAc(oyl-L-Ala-D-gamma-Glu-L-Lys-D-Ala-D-Ala) + di-trans,poly-cis-Undecaprenyl phosphate => MurAc(oyl-L-Ala-D-gamma-Glu-L-Lys-D-Ala-D-Ala)-diphospho-undecaprenol. UDPMurNAc(oyl-L-Ala-D-gamma-Glu-L-Lys-D-Ala-D-Ala) + di-trans,poly-cis-Undecaprenyl phosphate <=> UMP + MurAc(oyl-L-Ala-D-gamma-Glu-L-Lys-D-Ala-D-Ala)-diphospho-undecaprenol (R05629, EC 2.7.8.13). Catalysed by phospho-N-acetylmuramoyl-pentapeptide-transferase: mraY (KYK33_02500).
  MurAc(oyl-L-Ala-D-gamma-Glu-L-Lys-D-Ala-D-Ala)-diphospho-undecaprenol => Undecaprenyl-diphospho-N-acetylmuramoyl-(N-acetylglucosamine)-L-alanyl-gamma-D-glutamyl-L-lysyl-D-alanyl-D-alanine. MurAc(oyl-L-Ala-D-gamma-Glu-L-Lys-D-Ala-D-Ala)-diphospho-undecaprenol + UDP-N-acetyl-alpha-D-glucosamine <=> Undecaprenyl-diphospho-N-acetylmuramoyl-(N-acetylglucosamine)-L-alanyl-gamma-D-glutamyl-L-lysyl-D-alanyl-D-alanine + UDP (R05662, EC 2.4.1.227). Catalysed by UDP-N-acetylglucosamine--N-acetylmuramyl-(pentapeptide) pyrophosphoryl-undecaprenol N-acetylglucosamine transferase: murG (KYK33_02515).
  UDP-N-acetylmuramoyl-L-alanyl-D-glutamate => UDP-N-acetylmuramoyl-L-alanyl-gamma-D-glutamyl-meso-2,6-diaminopimelate. ATP + UDP-N-acetylmuramoyl-L-alanyl-D-glutamate + meso-2,6-Diaminoheptanedioate <=> ADP + Orthophosphate + UDP-N-acetylmuramoyl-L-alanyl-gamma-D-glutamyl-meso-2,6-diaminopimelate (R02788, EC 6.3.2.13). Catalysed by UDP-N-acetylmuramoyl-L-alanyl-D-glutamate--2,6-diaminopimelate ligase: murE (KYK33_02490).
  UDP-N-acetylmuramoyl-L-alanyl-gamma-D-glutamyl-meso-2,6-diaminopimelate + D-Alanyl-D-alanine => UDP-N-acetylmuramoyl-L-alanyl-D-glutamyl-6-carboxy-L-lysyl-D-alanyl-D-alanine. ATP + UDP-N-acetylmuramoyl-L-alanyl-gamma-D-glutamyl-meso-2,6-diaminopimelate + D-Alanyl-D-alanine <=> ADP + Orthophosphate + UDP-N-acetylmuramoyl-L-alanyl-D-glutamyl-6-carboxy-L-lysyl-D-alanyl-D-alanine (R04617, EC 6.3.2.10). Catalysed by UDP-N-acetylmuramoyl-tripeptide--D-alanyl-D-alanine ligase: murF.
  UDP-N-acetylmuramoyl-L-alanyl-D-glutamyl-6-carboxy-L-lysyl-D-alanyl-D-alanine + di-trans,poly-cis-Undecaprenyl phosphate => Undecaprenyl-diphospho-N-acetylmuramoyl-L-alanyl-D-glutamyl-meso-2,6-diaminopimeloyl-D-alanyl-D-alanine. UDP-N-acetylmuramoyl-L-alanyl-D-glutamyl-6-carboxy-L-lysyl-D-alanyl-D-alanine + di-trans,poly-cis-Undecaprenyl phosphate <=> UMP + Undecaprenyl-diphospho-N-acetylmuramoyl-L-alanyl-D-glutamyl-meso-2,6-diaminopimeloyl-D-alanyl-D-alanine (R05630, EC 2.7.8.13). Catalysed by phospho-N-acetylmuramoyl-pentapeptide-transferase: mraY.
  Undecaprenyl-diphospho-N-acetylmuramoyl-L-alanyl-D-glutamyl-meso-2,6-diaminopimeloyl-D-alanyl-D-alanine => Undecaprenyl-diphospho-N-acetylmuramoyl-(N-acetylglucosamine)-L-alanyl-D-glutamyl-meso-2,6-diaminopimeloyl-D-alanyl-D-alanine. Undecaprenyl-diphospho-N-acetylmuramoyl-L-alanyl-D-glutamyl-meso-2,6-diaminopimeloyl-D-alanyl-D-alanine + UDP-N-acetyl-alpha-D-glucosamine <=> Undecaprenyl-diphospho-N-acetylmuramoyl-(N-acetylglucosamine)-L-alanyl-D-glutamyl-meso-2,6-diaminopimeloyl-D-alanyl-D-alanine + UDP (R05032, EC 2.4.1.227). Catalysed by UDP-N-acetylglucosamine--N-acetylmuramyl-(pentapeptide) pyrophosphoryl-undecaprenol N-acetylglucosamine transferase: murG.
  UDP-N-acetyl-3-(1-carboxyvinyl)-D-glucosamine => UDP-N-acetylmuramate. UDP-N-acetylmuramate + NADP+ <=> UDP-N-acetyl-3-(1-carboxyvinyl)-D-glucosamine + NADPH + H+ (R03192, EC 1.3.1.98). Catalysed by UDP-N-acetylmuramate dehydrogenase: murB.
  D-Alanine <=> D-Alanyl-D-alanine. ATP + 2 D-Alanine <=> ADP + Orthophosphate + D-Alanyl-D-alanine (R01150, EC 6.3.2.4). Catalysed by D-alanine-D-alanine ligase: KYK33_09615.
  trans,trans-Farnesyl diphosphate => di-trans,poly-cis-Undecaprenyl diphosphate. trans,trans-Farnesyl diphosphate + 8 Isopentenyl diphosphate <=> di-trans,poly-cis-Undecaprenyl diphosphate + 8 Diphosphate (R06447, EC 2.5.1.31). Catalysed by undecaprenyl diphosphate synthase: uppS (KYK33_14845).
  di-trans,poly-cis-Undecaprenyl diphosphate => di-trans,poly-cis-Undecaprenyl phosphate. di-trans,poly-cis-Undecaprenyl diphosphate + H2O <=> di-trans,poly-cis-Undecaprenyl phosphate + Orthophosphate (R05627, EC 3.6.1.27). Catalysed by undecaprenyl-diphosphatase: bacA (KYK33_18940); undecaprenyl-diphosphatase: KYK33_16320.

Other genes on the map:
  mtgA (KYK33_09545): monofunctional biosynthetic peptidoglycan transglycosylase [K03814; EC 2.4.99.28]
  KYK33_15490: PBP1A family penicillin-binding protein [K05366; EC 2.4.99.28, 3.4.16.4]
  mrcB (KYK33_04135): penicillin-binding protein 1B [K05365; EC 2.4.99.28, 3.4.16.4]
  ftsW (KYK33_02510): cell division protein FtsW [K03588; EC 2.4.99.28]
  rodA (KYK33_15795): rod shape-determining protein RodA [K05837; EC 2.4.99.28]
  mrdA (KYK33_15790): penicillin-binding protein 2 [K05515; EC 3.4.16.4]
  KYK33_02485: peptidoglycan glycosyltransferase FtsI [K03587; EC 3.4.16.4]
  KYK33_15810: D-alanyl-D-alanine carboxypeptidase [K07258; EC 3.4.16.4]
  dacB (KYK33_12005): D-alanyl-D-alanine carboxypeptidase/D-alanyl-D-alanine-endopeptidase [K07259; EC 3.4.16.4, 3.4.21.-]
